L-proline degradation into L-glutamate in Mucor circinelloides 1006PhL

Class: Amino-acid degradation. Proteins placed by automatic annotation (unreviewed entries).

Sub-pathway: L-glutamate from L-proline
Step 2 of 2: L-glutamate gamma-semialdehyde dehydrogenase (EC 1.2.1.88). Genes: HMPREF1544_01345 (S2JTS1)
  L-glutamate 5-semialdehyde + NAD(+) + H2O = L-glutamate + NADH + 2 H(+) [RHEA:30235]
